Sec pathway in Dermacoccus nishinomiyaensis M25

Genome GCF_000725405.1 (Actinomycetota); 6 of 9 orthologous groups present.

- SecA, Preprotein translocase subunit SecA (COG0653): HX89_RS09825 (WP_038568923.1, 907 aa)
- SecE, Preprotein translocase subunit SecE (COG0690): HX89_RS03500 (WP_051805667.1, 83 aa)
- SecY, Preprotein translocase subunit SecY (COG0201): HX89_RS03715 (WP_006946158.1, 437 aa)
- Srp, Signal recognition particle GTPase Srp/Ffh (COG0541): HX89_RS09420 (WP_006944856.1, 538 aa)
- FtsY, Signal recognition particle GTPase FtsY (COG0552): HX89_RS09440 (WP_038568836.1, 422 aa)
- YidC, Membrane protein insertase Oxa1/YidC/SpoIIIJ (COG0706): HX89_RS00625 (WP_038566267.1, 387 aa)
Not found in this genome: SecB (COG1952), SecG (COG1314), Oxa1 (COG1422)
